Threonine and Lysine Metabolism in Micromonospora nigra DSM 43818
Subsystem of EMBL GEMs Micromonospora nigra DSM 43818, a genome-scale metabolic model of Micromonospora nigra DSM 43818. It holds 13 reactions and 23 genes.
The model file names no subsystems; reactions are grouped by the subsystem or pathway that their identifiers have in BiGG, VMH, KEGG or MetaCyc, so a group may be only a fragment of its pathway.

1. Aspartate kinase (ASPK), EC 2.7.2.4
   L-Aspartate + ATP ⇌ 4-Phospho-L-aspartate + ADP  (cytosol)
   Genes: WP_091080447.1

2. Aspartate-semialdehyde dehydrogenase (ASAD), EC 1.2.1.11
   L-Aspartate 4-semialdehyde + NADP+ + Phosphate ⇌ 4-Phospho-L-aspartate + H+ + NADPH  (cytosol)
   Genes: WP_091078215.1 or WP_091080443.1

3. L-allo-threonine dehydrogenase (ATHRDHr), EC 1.1.1.381
   L-Allo-threonine + NADP+ ⇌ L-2-Amino-3-oxobutanoate + H+ + NADPH  (cytosol)
   Genes: WP_091079742.1 or WP_091089472.1

4. Homoserine dehydrogenase (NADPH) (HSDy), EC 1.1.1.3
   L-Homoserine + NADP+ ⇌ L-Aspartate 4-semialdehyde + H+ + NADPH  (cytosol)
   Genes: WP_091078544.1

5. Dihydrodipicolinate synthase (DHDPS)
   L-Aspartate 4-semialdehyde + Pyruvate → 2,3-Dihydrodipicolinate + H+ + 2 H2O  (cytosol)
   Genes: WP_091085353.1

6. Dihydrodipicolinate reductase (NADPH) (DHDPRy), EC 1.3.1.26
   2,3-Dihydrodipicolinate + H+ + NADPH → NADP+ + 2,3,4,5-Tetrahydrodipicolinate  (cytosol)
   Genes: WP_091085325.1

7. Tetrahydrodipicolinate succinylase (THDPS), EC 2.3.1.117
   H2O + Succinyl-CoA + 2,3,4,5-Tetrahydrodipicolinate → CoA + N-Succinyl-2-L-amino-6-oxoheptanedioate  (cytosol)
   Genes: WP_091078892.1 or WP_091086653.1

8. Succinyldiaminopimelate transaminase (SDPTA), EC 2.6.1.17
   2-Oxoglutarate + N-Succinyl-LL-2,6-diaminoheptanedioate ⇌ L-Glutamate + N-Succinyl-2-L-amino-6-oxoheptanedioate  (cytosol)
   Genes: WP_091078911.1 or WP_091079214.1

9. Homoserine kinase (HSK), EC 2.7.1.39
   ATP + L-Homoserine → ADP + H+ + O-Phospho-L-homoserine  (cytosol)
   Genes: WP_091078526.1

10. Threonine synthase (THRS), EC 4.2.3.1
   H2O + O-Phospho-L-homoserine → Phosphate + L-Threonine  (cytosol)
   Genes: WP_091078539.1 or WP_091079934.1

11. Succinyl-diaminopimelate desuccinylase (SDPDS), EC 3.5.1.18
   H2O + N-Succinyl-LL-2,6-diaminoheptanedioate → LL-2,6-Diaminoheptanedioate + Succinate  (cytosol)
   Genes: WP_091078889.1 or WP_091091713.1

12. Diaminopimelate epimerase (DAPE), EC 5.1.1.7
   LL-2,6-Diaminoheptanedioate ⇌ Meso-2,6-Diaminoheptanedioate  (cytosol)
   Genes: WP_091085525.1

13. Diaminopimelate decarboxylase (DAPDC), EC 4.1.1.20
   Meso-2,6-Diaminoheptanedioate + H+ → CO2 + L-Lysine  (cytosol)
   Genes: WP_091074879.1 or WP_091078547.1 or WP_091082408.1 or WP_091088305.1 or WP_091088836.1